A KEGG organism pathway
Organism: Glaciihabitans sp. INWT7 (Prokaryotes > Bacteria > Actinomycetota > Glaciihabitans)
Projected from a reference pathway through KEGG orthologs, so not all of it need apply to this organism.

## Reaction sequence 1
(1) Pyruvate => (S)-2-Acetolactate. (S)-2-Acetolactate + CO2 <=> 2 Pyruvate (R00226, EC 2.2.1.6). Catalysed by acetolactate synthase I/II/III large subunit: F1C58_03415; acetolactate synthase I/III small subunit: ilvN (F1C58_03420).
(2) (S)-2-Acetolactate <=> 3-Hydroxy-3-methyl-2-oxobutanoic acid (R05071, EC 1.1.1.86). Catalysed by ketol-acid reductoisomerase: ilvC (F1C58_03425).
(3) 3-Hydroxy-3-methyl-2-oxobutanoic acid <=> (R)-2,3-Dihydroxy-3-methylbutanoate. (R)-2,3-Dihydroxy-3-methylbutanoate + NADP+ <=> 3-Hydroxy-3-methyl-2-oxobutanoic acid + NADPH + H+ (R04440, EC 1.1.1.86). Catalysed by ketol-acid reductoisomerase: ilvC.
* Alternative to steps 2-3: (S)-2-Acetolactate => (R)-2,3-Dihydroxy-3-methylbutanoate. (R)-2,3-Dihydroxy-3-methylbutanoate + NADP+ <=> (S)-2-Acetolactate + NADPH + H+ (R04439, EC 1.1.1.86). Catalysed by ketol-acid reductoisomerase: ilvC.
(4) (R)-2,3-Dihydroxy-3-methylbutanoate => 3-Methyl-2-oxobutanoic acid. (R)-2,3-Dihydroxy-3-methylbutanoate <=> 3-Methyl-2-oxobutanoic acid + H2O (R04441, EC 4.2.1.9). Catalysed by dihydroxy-acid dehydratase: ilvD (F1C58_03410).
(5) 3-Methyl-2-oxobutanoic acid => L-Valine. L-Valine + 2-Oxoglutarate <=> 3-Methyl-2-oxobutanoic acid + L-Glutamate (R01214, EC 2.6.1.42). Catalysed by branched-chain amino acid aminotransferase: F1C58_03735.
(6) New starting compound: 2-Oxobutanoate => (S)-2-Aceto-2-hydroxybutanoate. Pyruvate + 2-Oxobutanoate <=> (S)-2-Aceto-2-hydroxybutanoate + CO2 (R08648, EC 2.2.1.6). Catalysed by acetolactate synthase I/II/III large subunit: F1C58_03415; acetolactate synthase I/III small subunit: ilvN.
(7) (S)-2-Aceto-2-hydroxybutanoate <=> (R)-3-Hydroxy-3-methyl-2-oxopentanoate (R05069, EC 1.1.1.86). Catalysed by ketol-acid reductoisomerase: ilvC.
(8) (R)-3-Hydroxy-3-methyl-2-oxopentanoate <=> (R)-2,3-Dihydroxy-3-methylpentanoate. (R)-2,3-Dihydroxy-3-methylpentanoate + NADP+ <=> (R)-3-Hydroxy-3-methyl-2-oxopentanoate + NADPH + H+ (R05068, EC 1.1.1.86). Catalysed by ketol-acid reductoisomerase: ilvC.
(9) (R)-2,3-Dihydroxy-3-methylpentanoate => (S)-3-Methyl-2-oxopentanoic acid. (R)-2,3-Dihydroxy-3-methylpentanoate <=> (S)-3-Methyl-2-oxopentanoic acid + H2O (R05070, EC 4.2.1.9). Catalysed by dihydroxy-acid dehydratase: ilvD.
(10) (S)-3-Methyl-2-oxopentanoic acid => L-Isoleucine. L-Isoleucine + 2-Oxoglutarate <=> (S)-3-Methyl-2-oxopentanoic acid + L-Glutamate (R02199, EC 2.6.1.42). Catalysed by branched-chain amino acid aminotransferase: F1C58_03735.

## Reaction sequence 2
(1) 3-Methyl-2-oxobutanoic acid + Acetyl-CoA => alpha-Isopropylmalate. alpha-Isopropylmalate + CoA <=> Acetyl-CoA + 3-Methyl-2-oxobutanoic acid + H2O (R01213, EC 2.3.3.13). Catalysed by 2-isopropylmalate synthase: leuA (F1C58_09105).
(2) alpha-Isopropylmalate <=> (2R,3S)-3-Isopropylmalate. alpha-Isopropylmalate <=> 2-Isopropylmaleate + H2O (R03968, EC 4.2.1.33). Catalysed by 3-isopropylmalate/(R)-2-methylmalate dehydratase large subunit: leuC (F1C58_11385); 3-isopropylmalate/(R)-2-methylmalate dehydratase small subunit: leuD (F1C58_11380). Then: (2R,3S)-3-Isopropylmalate <=> 2-Isopropylmaleate + H2O (R04001, EC 4.2.1.33). Catalysed by 3-isopropylmalate/(R)-2-methylmalate dehydratase large subunit: leuC; 3-isopropylmalate/(R)-2-methylmalate dehydratase small subunit: leuD.
(3) (2R,3S)-3-Isopropylmalate => 4-Methyl-2-oxopentanoate. (2R,3S)-3-Isopropylmalate + NAD+ <=> (2S)-2-Isopropyl-3-oxosuccinate + NADH + H+ (R04426, EC 1.1.1.85). Catalysed by 3-isopropylmalate dehydrogenase: F1C58_03730. Then: 4-Methyl-2-oxopentanoate + CO2 <=> (2S)-2-Isopropyl-3-oxosuccinate (R01652). Non-enzymatic.

## Reaction sequence 3 (genes listed for only part of it)
(1) Pyruvate => (R)-2-Methylmalate. Reaction R07399. No gene is listed for this step.
(2) (R)-2-Methylmalate => 2-Methylmaleate. (R)-2-Methylmalate <=> 2-Methylmaleate + H2O (R03896, EC 4.2.1.35). Catalysed by 3-isopropylmalate/(R)-2-methylmalate dehydratase large subunit: leuC; 3-isopropylmalate/(R)-2-methylmalate dehydratase small subunit: leuD.
(3) 2-Methylmaleate => D-erythro-3-Methylmalate. 2-Methylmaleate + H2O <=> D-erythro-3-Methylmalate (R03898, EC 4.2.1.35). Catalysed by 3-isopropylmalate/(R)-2-methylmalate dehydratase large subunit: leuC; 3-isopropylmalate/(R)-2-methylmalate dehydratase small subunit: leuD.
(4) D-erythro-3-Methylmalate => 2-Oxobutanoate. 2-Oxobutanoate + CO2 + NADH + H+ <=> D-erythro-3-Methylmalate + NAD+ (R00994, EC 1.1.1.85). Catalysed by 3-isopropylmalate dehydrogenase: F1C58_03730.

## Further reactions
* L-Threonine => 2-Oxobutanoate. L-Threonine <=> 2-Oxobutanoate + Ammonia (R00996, EC 4.3.1.19). Catalysed by threonine dehydratase: F1C58_12245.
* L-Leucine <=> 4-Methyl-2-oxopentanoate. L-Leucine + 2-Oxoglutarate <=> 4-Methyl-2-oxopentanoate + L-Glutamate (R01090, EC 2.6.1.42). Catalysed by branched-chain amino acid aminotransferase: F1C58_03735.

This pathway is Valine, leucine and isoleucine biosynthesis - Glaciihabitans sp. INWT7.
KEGG pathway gln00290
Class: Metabolism > Amino acid metabolism

## Modules complete in this genome
* Valine/isoleucine biosynthesis, pyruvate => valine / 2-oxobutanoate => isoleucine (M00019)
* Isoleucine biosynthesis, threonine => 2-oxobutanoate => isoleucine (M00570)
* Leucine biosynthesis, 2-oxoisovalerate => 2-oxoisocaproate (M00432)
